CDP-diacylglycerol biosynthesis in Arsenicibacter rosenii

Class: Phospholipid metabolism. Proteins placed by automatic annotation (unreviewed entries).

Sub-pathway: CDP-diacylglycerol from sn-glycerol 3-phosphate
Step 3 of 3: phosphatidate cytidylyltransferase (EC 2.7.7.41). Genes: BLX24_27360 (A0A1S2VC18)
  a 1,2-diacyl-sn-glycero-3-phosphate + CTP + H(+) = a CDP-1,2-diacyl-sn-glycerol + diphosphate [RHEA:16229]
